N(7)-methylguanine-tRNA biosynthesis in Crotalus adamanteus

Class: tRNA modification. Proteins placed by automatic annotation (unreviewed entries).

Other members. Genes: A0A0F7Z7Y6
